Pathway: Vitamin B6 metabolism - Yersinia kristensenii
KEGG pathway yki00750
Organism: Yersinia kristensenii (Prokaryotes > Bacteria > Enterobacteria > Yersinia)
Projected from a reference pathway through KEGG orthologs, so not all of it need apply to this organism.
Class: Metabolism > Metabolism of cofactors and vitamins

Pyridoxal phosphate biosynthesis, erythrose-4P => pyridoxal-P (module M00124, complete in this genome):
Step 1: D-Erythrose 4-phosphate <=> 4-Phospho-D-erythronate. D-Erythrose 4-phosphate + NAD+ + H2O <=> 4-Phospho-D-erythronate + NADH + H+ (R01825, EC 1.2.1.72). Catalysed by D-erythrose 4-phosphate dehydrogenase: epd (HRD70_00650).
Step 2: 4-Phospho-D-erythronate <=> 2-Oxo-3-hydroxy-4-phosphobutanoate. 4-Phospho-D-erythronate + NAD+ <=> 2-Oxo-3-hydroxy-4-phosphobutanoate + NADH + H+ (R04210, EC 1.1.1.290). Catalysed by erythronate-4-phosphate dehydrogenase: pdxB (HRD70_11465).
Step 3: 2-Oxo-3-hydroxy-4-phosphobutanoate <=> O-Phospho-4-hydroxy-L-threonine. O-Phospho-4-hydroxy-L-threonine + 2-Oxoglutarate <=> 2-Oxo-3-hydroxy-4-phosphobutanoate + L-Glutamate (R05085, EC 2.6.1.52). Catalysed by phosphoserine aminotransferase: serC (HRD70_12570).
Step 4: O-Phospho-4-hydroxy-L-threonine => 2-Amino-3-oxo-4-phosphonooxybutyrate. O-Phospho-4-hydroxy-L-threonine + NAD+ <=> 2-Amino-3-oxo-4-phosphonooxybutyrate + NADH + H+ (R05681, EC 1.1.1.262). Catalysed by 4-hydroxythreonine-4-phosphate dehydrogenase: pdxA (HRD70_08085).
Step 5: 2-Amino-3-oxo-4-phosphonooxybutyrate => 3-Amino-2-oxopropyl phosphate. 2-Amino-3-oxo-4-phosphonooxybutyrate <=> 3-Amino-2-oxopropyl phosphate + CO2 (R07406, EC 1.1.1.262). Catalysed by 4-hydroxythreonine-4-phosphate dehydrogenase: pdxA.
Step 6: 3-Amino-2-oxopropyl phosphate => Pyridoxine phosphate. 3-Amino-2-oxopropyl phosphate + 1-Deoxy-D-xylulose 5-phosphate <=> Pyridoxine phosphate + Orthophosphate + 2 H2O (R05838, EC 2.6.99.2). Catalysed by pyridoxine 5-phosphate synthase: pdxJ (HRD70_09895).
Step 7: Pyridoxine phosphate => Pyridoxal phosphate. Pyridoxine phosphate + Oxygen <=> Hydrogen peroxide + Pyridoxal phosphate (R00278, EC 1.4.3.5). Catalysed by pyridoxamine 5'-phosphate oxidase: pdxH (HRD70_14965).

Further reactions:
  O-Phospho-4-hydroxy-L-threonine => 4-Hydroxy-L-threonine. O-Phospho-4-hydroxy-L-threonine + H2O <=> 4-Hydroxy-L-threonine + Orthophosphate (R05086, EC 4.2.3.1). Catalysed by threonine synthase: thrC (HRD70_07940).
  Pyridoxal => Pyridoxal phosphate. ATP + Pyridoxal <=> ADP + Pyridoxal phosphate (R00174, EC 2.7.1.35). Catalysed by pyridoxine kinase: pdxY (HRD70_14975).
  Pyridoxine <=> Pyridoxal. Pyridoxine + Oxygen <=> Pyridoxal + Hydrogen peroxide (R01711, EC 1.4.3.5). Catalysed by pyridoxamine 5'-phosphate oxidase: pdxH.
  Pyridoxine => Pyridoxine phosphate. ATP + Pyridoxine <=> ADP + Pyridoxine phosphate (R01909, EC 2.7.1.35). Catalysed by pyridoxine kinase: pdxY.
  Pyridoxamine phosphate => Pyridoxal phosphate. Pyridoxamine phosphate + H2O + Oxygen <=> Pyridoxal phosphate + Ammonia + Hydrogen peroxide (R00277, EC 1.4.3.5). Catalysed by pyridoxamine 5'-phosphate oxidase: pdxH.
  Pyridoxamine <=> Pyridoxal. Pyridoxamine + H2O + Oxygen <=> Pyridoxal + Ammonia + Hydrogen peroxide (R01710, EC 1.4.3.5). Catalysed by pyridoxamine 5'-phosphate oxidase: pdxH.
  Pyridoxamine => Pyridoxamine phosphate. ATP + Pyridoxamine <=> ADP + Pyridoxamine phosphate (R02493, EC 2.7.1.35). Catalysed by pyridoxine kinase: pdxY.

Modules complete in this genome:
  Pyridoxal phosphate biosynthesis, erythrose-4P => pyridoxal-P (M00124)
